Sterol Biosynthesis in Acholeplasma palmae J233
Subsystem of EMBL GEMs Acholeplasma palmae J233, a genome-scale metabolic model of Acholeplasma palmae J233. It holds 6 reactions and 3 genes.
The model file names no subsystems; reactions are grouped by the subsystem or pathway that their identifiers have in BiGG, VMH, KEGG or MetaCyc, so a group may be only a fragment of its pathway.

- ATP + R Mevalonate → ADP + H+ + R 5 Phosphomevalonate in the cytosol. Mevalonate kinase  atp (EC 2.7.1.36), encoded by WP_026660339.1.
- ATP + R 5 Phosphomevalonate → ADP + R 5 Diphosphomevalonate in the cytosol. Phosphomevalonate kinase (EC 2.7.4.2), encoded by WP_026660323.1.
- ATP + R 5 Diphosphomevalonate → ADP + CO2 + Isopentenyl diphosphate + Phosphate in the cytosol. Diphosphomevalonate decarboxylase (EC 4.1.1.33), encoded by WP_026660331.1.
- CTP + R Mevalonate → CDP + H+ + R 5 Phosphomevalonate in the cytosol. Mevalonate kinase  ctp (EC 2.7.1.36), encoded by WP_026660339.1.
- GTP + R Mevalonate → GDP + H+ + R 5 Phosphomevalonate in the cytosol. Mevalonate kinase  gtp (EC 2.7.1.36), encoded by WP_026660339.1.
- UTP + R Mevalonate → H+ + UDP + R 5 Phosphomevalonate in the cytosol. Mevalonate kinase  utp (EC 2.7.1.36), encoded by WP_026660339.1.

Genes: WP_026660331.1, WP_026660339.1, WP_026660323.1